Organism: Humisphaera borealis M1803, genome GCF_015169395.1 (Planctomycetota); 17 of 20 orthologous groups of one pathway present.

- PurF, Glutamine phosphoribosylpyrophosphate amidotransferase (COG0034; EC 2.4.2.14): IPV69_RS03650 (WP_206293555.1, 485 aa)
- PurD, Phosphoribosylamine-glycine ligase (COG0151; EC 6.3.4.13): IPV69_RS17675 (WP_206291046.1, 422 aa)
- PurN, Folate-dependent phosphoribosylglycinamide formyltransferase (COG0299; EC 2.1.2.2): IPV69_RS22315 (WP_206291939.1, 205 aa)
- PurU, Formyltetrahydrofolate hydrolase (COG0788; EC 3.5.1.10): IPV69_RS15915 (WP_206290674.1, 299 aa)
- PurL1, Phosphoribosylformylglycinamidine (FGAM) synthase, synthetase domain (COG0046; EC 6.3.5.3): IPV69_RS11555 (WP_206295263.1, 968 aa)
- PurL2, Phosphoribosylformylglycinamidine (FGAM) synthase, glutamine amidotransferase domain (COG0047; EC 6.3.5.3): IPV69_RS11620 (WP_206295276.1, 273 aa)
- PurS, Phosphoribosylformylglycinamidine (FGAM) synthase, PurS subunit (COG1828; EC 6.3.5.3): IPV69_RS11555 (WP_206295263.1, 968 aa)
- PurM, Phosphoribosylaminoimidazole (AIR) synthetase (COG0150; EC 6.3.3.1): IPV69_RS13910 (WP_206290285.1, 373 aa)
- PurK, Phosphoribosylaminoimidazole carboxylase (NCAIR synthetase) (COG0026; EC 6.3.4.18): IPV69_RS00850 (WP_206293016.1, 378 aa)
- PurE, Phosphoribosylcarboxyaminoimidazole (NCAIR) mutase (COG0041; EC 5.4.99.18): IPV69_RS00995 (WP_206293045.1, 167 aa)
- PurC, Phosphoribosylaminoimidazole-succinocarboxamide (SAICAR) synthase (COG0152; EC 6.3.2.6): IPV69_RS06320 (WP_206294075.1, 293 aa)
- PurB, Adenylosuccinate lyase (COG0015; EC 4.3.2.2): IPV69_RS11905 (WP_206295331.1, 483 aa)
- PurH, Phosphoribosylaminoimidazolecarboxamide formyltransferase (AICAR transformylase) (COG0138; EC 2.1.2.3): IPV69_RS09625 (WP_206294892.1, 551 aa)
- PurA, Adenylosuccinate synthase (COG0104; EC 6.3.4.4): IPV69_RS05150 (WP_206293847.1, 431 aa)
- GuaB, IMP dehydrogenase/GMP reductase (COG0516; EC 1.1.1.205): IPV69_RS05770 (WP_206293968.1, 510 aa)
- GuaA1, GMP synthase, glutamine amidotransferase domain (COG0518; EC 6.3.5.2): IPV69_RS15840 (WP_206290660.1, 514 aa), IPV69_RS17390 (WP_206290991.1, 278 aa)
- GuaA2, GMP synthase, PP-ATPase domain/subunit (COG0519; EC 6.3.5.2): IPV69_RS15840 (WP_206290660.1, 514 aa)
Not found in this genome: PurT (COG0027), PurP (COG1759), PurO (COG3363)

Pathway or system: Purine biosynthesis.
